Lipoprotein biosynthesis (signal peptide cleavage) in Candidatus Methylacidithermus pantelleriae

Class: Protein modification. Proteins placed by automatic annotation (unreviewed entries).

Other members. Genes: lspA (MPNT_10191, A0A8J2BJC2)
